# Leptospira interrogans serovar Hardjo-prajitno USDA SJL-060

Carbohydrate-active enzymes of this genome, by CAZy family (locus or protein name [GenBank protein]).
Taxonomy ID: 38347
Lineage: cellular organisms; Bacteria; Pseudomonadati; Spirochaetota; Leptospiria; Leptospirales; Leptospiraceae; Leptospira; Leptospira interrogans; Leptospira interrogans serovar Hardjo
Glycoside Hydrolases (GH) in 16 proteins; GlycosylTransferases (GT) in 49 proteins; Carbohydrate Esterases (CE) in 1 proteins; Carbohydrate-Binding Modules (CBM) in 6 proteins

GH3 (1): ACO1KF_11330 [XSB05219.1]
GH5 (1): ACO1KF_19085 [XSB08291.1]
GH13 (1): ACO1KF_06770 [XSB07605.1]
GH18 (3): ACO1KF_15765 [XSB05997.1]; ACO1KF_09645 [XSB04909.1]; ACO1KF_17765 [XSB06356.1]
GH23 (2): ACO1KF_19395 [XSB08343.1]; ACO1KF_04035 [XSB07111.1]
GH25 (1): ACO1KF_12920 [XSB05506.1]
GH31 (1): ACO1KF_12680 [XSB05458.1]
GH36 (1): ACO1KF_12575 [XSB05439.1]
GH42 (1): ACO1KF_00165 [XSB06440.1]
GH43 (1): ACO1KF_13100 (fragment) [XSB05538.1]
GH102 (1): ACO1KF_16505 [XSB06127.1]
GH171 (2): ACO1KF_08805 [XSB07956.1]; ACO1KF_15700 [XSB05986.1]
GT2 (16): ACO1KF_07520 [XSB07741.1]; ACO1KF_08565 [XSB07919.1]; ACO1KF_09095 [XSB08009.1]; ACO1KF_12795 [XSB05481.1]; ACO1KF_07525 [XSB07742.1]; ACO1KF_02315 [XSB06814.1]; ACO1KF_07560 [XSB07749.1]; ACO1KF_07530 [XSB07743.1]; ACO1KF_08660 [XSB07933.1]; ACO1KF_15300 [XSB05918.1]; ACO1KF_07415 [XSB07720.1]; ACO1KF_07565 [XSB07750.1]; ACO1KF_15365 [XSB05929.1]; ACO1KF_07555 [XSB07748.1]; ACO1KF_07210 [XSB08114.1]; ACO1KF_13140 [XSB05545.1]
GT4 (11): ACO1KF_09480 [XSB04880.1]; ACO1KF_07475 [XSB07732.1]; ACO1KF_10280 [XSB05027.1]; ACO1KF_01050 [XSB06592.1]; ACO1KF_07440 [XSB07725.1]; ACO1KF_01055 [XSB06593.1]; ACO1KF_18920 [XSB08260.1]; ACO1KF_03690 [XSB07046.1]; ACO1KF_03270 [XSB06975.1]; ACO1KF_01045 [XSB06591.1]; ACO1KF_17645 [XSB06335.1]
GT9 (2): ACO1KF_09485 [XSB04881.1]; ACO1KF_11790 [XSB05303.1]
GT19 (1): ACO1KF_05240 (LpxB) [XSB07326.1]
GT26 (1): ACO1KF_08635 [XSB07931.1]
GT28 (1): ACO1KF_08905 [XSB07974.1]
GT30 (1): ACO1KF_06815 [XSB07613.1]
GT51 (6): ACO1KF_09550 (PbpC) [XSB08148.1]; ACO1KF_04950 [XSB07276.1]; ACO1KF_04840 [XSB07256.1]; ACO1KF_16625 [XSB06151.1]; ACO1KF_03025 [XSB06931.1]; ACO1KF_05775 [XSB07424.1]
GT89 (2): ACO1KF_08585 [XSB07923.1]; ACO1KF_18405 [XSB08432.1]
GT119 (2): ACO1KF_12025 (RodA) [XSB05345.1]; ACO1KF_08900 [XSB07973.1]
GT121 (2): ACO1KF_09470 (fragment) [XSB08145.1]; ACO1KF_09090 [XSB08008.1]
GTnc (4): ACO1KF_18915 [XSB08259.1]; ACO1KF_07495 [XSB07736.1]; ACO1KF_07315 [XSB07703.1]; ACO1KF_07505 [XSB07738.1]
CE11 (1): ACO1KF_10250 (LpxC) [XSB05021.1]
CBM50 (4): ACO1KF_13300 [XSB05573.1]; ACO1KF_01390 [XSB06651.1]; ACO1KF_17465 [XSB06301.1]; ACO1KF_10560 [XSB08157.1]
CBM50+CBM50 (1): ACO1KF_04940 [XSB07274.1]
CBMnc (1): ACO1KF_08245 [XSB07866.1]